Ubiquinone biosynthesis in Polynucleobacter tropicus

Class: Cofactor biosynthesis. Proteins placed by automatic annotation (unreviewed entries).

Member: chorismate lyase (EC 4.1.3.40). Genes: ubiC (DCO17_03890, A0A6M9PP63)
  chorismate = 4-hydroxybenzoate + pyruvate [RHEA:16505]
Member: 4-hydroxybenzoate polyprenyltransferase (EC 2.5.1.39). Genes: ubiA (DCO17_08935, A0A6M9PX65)
  all-trans-octaprenyl diphosphate + 4-hydroxybenzoate = 4-hydroxy-3-(all-trans-octaprenyl)benzoate + diphosphate [RHEA:27782]
Member: 2-methoxy-6-polyprenyl-1,4-benzoquinol methylase (EC 2.1.1.201); demethylmenaquinone methyltransferase (EC 2.1.1.163). Genes: ubiE (DCO17_09440, A0A6M9PZ00)
  a 2-methoxy-6-(all-trans-polyprenyl)benzene-1,4-diol + S-adenosyl-L-methionine = a 5-methoxy-2-methyl-3-(all-trans-polyprenyl)benzene-1,4-diol + S-adenosyl-L-homocysteine + H(+) [RHEA:28286]
  a 2-demethylmenaquinol + S-adenosyl-L-methionine = a menaquinol + S-adenosyl-L-homocysteine + H(+) [RHEA:42640]
Member: 3-demethylubiquinol 3-O-methyltransferase (EC 2.1.1.64); 2-polyprenyl-6-hydroxyphenol methylase (EC 2.1.1.222). Genes: ubiG (DCO17_02455, A0A6M9PN48)
  a 3-demethylubiquinol + S-adenosyl-L-methionine = a ubiquinol + S-adenosyl-L-homocysteine + H(+) [RHEA:44380]
  a 3-(all-trans-polyprenyl)benzene-1,2-diol + S-adenosyl-L-methionine = a 2-methoxy-6-(all-trans-polyprenyl)phenol + S-adenosyl-L-homocysteine + H(+) [RHEA:31411]
Member: 3-demethoxyubiquinol 3-hydroxylase (EC 1.14.99.60). Genes: coq7 (DCO17_00820, A0A6M9PNI7)
  a 5-methoxy-2-methyl-3-(all-trans-polyprenyl)benzene-1,4-diol + AH2 + O2 = a 3-demethylubiquinol + A + H2O [RHEA:50908]
Other members. Genes: DCO17_09320 (A0A6M9PSL9), DCO17_00735 (A0A6M9PU97), ubiJ (DCO17_09430, A0A6M9PXG9), DCO17_09425 (A0A6M9Q188), ubiK (DCO17_09755, A0A6M9Q2H4)
